Organism: Sorghum bicolor
Source: MapMan bin assignment (PLAZA 5.0)

Genes assigned to this bin (9):
LOC110433017 LOC8063033 LOC8059803 LOC8080123 LOC8054492 LOC8066818 LOC8057438 LOC8072609 LOC110437054

MapMan bin: RNA processing > mRNA sequestration > mRNA-binding regulatory factor (RBP45/47)
Identifier: 16.8.4
Parent bin: RNA processing > mRNA sequestration
